A KEGG organism pathway
Organism: Capnocytophaga leadbetteri (Prokaryotes > Bacteria > Bacteroidota > Capnocytophaga)
Genes are placed on KEGG's reference pathway by orthology. The organism may not use every step.

## Genes
- CGC53_10940: endonuclease III [K10773; EC 3.2.2.-, 4.2.99.18]
- CGC53_10240: uracil-DNA glycosylase [K03648; EC 3.2.2.27]
- mutY (CGC53_05500): A/G-specific adenine glycosylase [K03575; EC 3.2.2.31]
- xth (CGC53_07800): exodeoxyribonuclease III [K01142; EC 3.1.11.2]
- CGC53_05325: DNA polymerase I [K02335; EC 2.7.7.7]
- recJ (CGC53_08020): single-stranded-DNA-specific exonuclease RecJ [K07462; EC 3.1.-.-]
- CGC53_02205: DNA ligase (NAD(+)) LigA [K01972; EC 6.5.1.2]

The pathway described above: Base excision repair - Capnocytophaga leadbetteri
KEGG pathway clk03410
Class: Genetic Information Processing > Replication and repair
